IMP biosynthesis via salvage pathway in Nakaseomyces glabratus CBS 138

Class: Purine metabolism. Proteins placed by automatic annotation (unreviewed entries).

Other members. Genes: CAGL0G07425g (Q6FSW0)
